Organism: Secale cereale
Source: MapMan bin assignment (PLAZA 5.0)

Genes assigned to this bin (1):
- GWHGASIY025899

MapMan bin: RNA processing > ribonuclease activities > RNA-dependent RNase P complex > component RPP38/POP3
Identifier: 16.6.3.3
Parent bin: RNA processing > ribonuclease activities > RNA-dependent RNase P complex
